Organism: Mus musculus (translated from human by orthology)

Regulation collected from pathway and interaction resources:
Ar (Androgen receptor) regulates transcription of [this gene product] [HTRIdb; PMID 20610535]

Target: Lhpp
Identifier: Q9D7I5
Protein name: Phospholysine phosphohistidine inorganic pyrophosphate phosphatase